APC-Cdc20 mediated degradation of Nek2A

Organism: Danio rerio
Source: Reactome R-DRE-179409; GO: regulation of exit from mitosis (GO:0007096)

Inferred computationally, by protein orthology, from the curated human pathway; names of forms and residue numbers follow that pathway's proteins.

References, PMID: 16648845, 11742988

Part of: APC:Cdc20 mediated degradation of cell cycle proteins prior to satisfation of the cell cycle checkpoint

Steps in order:

Reaction 1: Association of Nek2A with MCC:APC/C
Equation: MCC:APC/C complex + NEK2 => Nek2A:MCC:APC/C complex
Compartment: cytosol
Where:
  MCC:APC/C complex = complex of Mitotic checkpoint complex, phosphorylated anaphase promoting complex (APC/C)
  Mitotic checkpoint complex = complex of CDC20, bub1ba, MAD2L1, BUB3
  phosphorylated anaphase promoting complex (APC/C) = complex of Ghost homologue of UBE2C, Ghost homologue of ANAPC16, ANAPC7, ANAPC2, CDC27, CDC23, anapc11, UBE2S, anapc15, CDC16, anapc10, ube2d1b, Ghost homologue of ANAPC5, ube2e2, Ghost homologue of ANAPC4, ANAPC1, CDC26
  Nek2A:MCC:APC/C complex = complex of MCC:APC/C complex, NEK2
References, PMID: 16648845, 11742988
Follows, from another pathway: Binding of the MCC complex to the APC/C complex (in Inactivation of APC/C via direct inhibition of the APC/C complex)
Followed by: step 2

Reaction 2: Multiubiquitination of Nek2A
Equation: Nek2A:MCC:APC/C complex + 3 ubiquitin => Multiubiquitinated Nek2A
Compartment: cytosol
Enzyme or catalyst: Nek2A:MCC:APC/C complex, ubiquitin-protein transferase activity (active unit: phosphorylated anaphase promoting complex (APC/C)) (EC 6.3.2.19)
Where:
  ubiquitin = any of RPS27A(1-76), ubc(1-76), UBB(1-76) (uba52), UBB(77-152) (uba52), UBB(153-228) (uba52), ubb(1-76)
  Multiubiquitinated Nek2A = complex of Nek2A:MCC:APC/C complex, 3 ubiquitin
References, PMID: 11742988
Followed by: step 3

Reaction 3: Degradation of multiubiquitinated Nek2A
Equation: Multiubiquitinated Nek2A => 3 ubiquitin + MCC:APC/C complex
Compartment: cytosol
References, PMID: 16648845, 11742988

Genes (22): A0A0N4SUD2, U3JAH9, anapc1, anapc10, anapc11, anapc15, anapc2, anapc7, bub1ba, cdc16, cdc20, cdc23, cdc26, cdc27, mad2l1, nek2, rps27a, uba52, ubc, ube2d1b, ube2e2, ube2s